Oxidative Phosphorylation in Tessaracoccus lapidicaptus IPBSL 7
Subsystem of EMBL GEMs Tessaracoccus lapidicaptus IPBSL 7, a genome-scale metabolic model of Tessaracoccus lapidicaptus IPBSL 7. It holds 18 reactions and 29 genes.
The model file names no subsystems; reactions are grouped by the subsystem or pathway that their identifiers have in BiGG, VMH, KEGG or MetaCyc, so a group may be only a fragment of its pathway.

reaction | equation | compartment | EC | gene rule | PMID
Calcium transport via ABC system | ATP [cytosol] + H2O [cytosol] + Calcium [extracellular space] => ADP [cytosol] + Calcium [cytosol] + H+ [cytosol] + Phosphate [cytosol] | several | 3.6.3.8 | WP_068751312.1 | -
Glycerol-3-phosphate dehydrogenase (ubiquinone-8) | Glycerol 3-phosphate + Ubiquinone-8 => Dihydroxyacetone phosphate + Ubiquinol-8 | cytosol | - | (WP_068751789.1 and WP_068751790.1) or (WP_068751789.1 and WP_068751790.1 and WP_068751791.1) | -
Glycerol-3-phosphate dehydrogenase (demethylmenaquinone-8) | 2-Demethylmenaquinone 8 + Glycerol 3-phosphate => 2-Demethylmenaquinol 8 + Dihydroxyacetone phosphate | cytosol | 1.1.99.5 | (WP_068751789.1 and WP_068751790.1) or (WP_068751789.1 and WP_068751790.1 and WP_068751791.1) | -
Glucose dehydrogenase (ubiquinone-8 as acceptor) (periplasm) | Ubiquinone-8 [cytosol] + D-Glucose [periplasm] + H2O [periplasm] => Ubiquinol-8 [cytosol] + D-Gluconate [periplasm] + H+ [periplasm] | several | - | WP_068751645.1 | -
L-Lactate dehydrogenase (ubiquinone) | L-Lactate + Ubiquinone-8 => Pyruvate + Ubiquinol-8 | cytosol | 1.1.2.3 | WP_068752051.1 and WP_068752052.1 and WP_068752053.1 | -
NADH dehydrogenase (ubiquinone-8 ) | H+ + Nicotinamide adenine dinucleotide - reduced + Ubiquinone-8 => Nicotinamide adenine dinucleotide + Ubiquinol-8 | cytosol | - | WP_068751678.1 | -
NAD transhydrogenase | Nicotinamide adenine dinucleotide + Nicotinamide adenine dinucleotide phosphate - reduced => Nicotinamide adenine dinucleotide - reduced + Nicotinamide adenine dinucleotide phosphate | cytosol | 1.6.1.3 | WP_068750071.1 and WP_068750073.1 | -
Nitrate reductase (Ubiquinol-8) | 2 H+ [cytosol] + Nitrate [cytosol] + Ubiquinol-8 [cytosol] => H2O [cytosol] + Nitrite [cytosol] + Ubiquinone-8 [cytosol] + 2 H+ [extracellular space] | several | - | WP_068752668.1 and WP_068752669.1 and WP_068752670.1 and WP_068752671.1 | -
Nitrite Reductase (NADH) | 5 H+ + 3 Nicotinamide adenine dinucleotide - reduced + Nitrite => 2 H2O + 3 Nicotinamide adenine dinucleotide + Ammonium | cytosol | 1.7.1.4 | WP_068750443.1 and WP_068750445.1 and WP_068752702.1 | -
QRr | H+ + Nicotinamide adenine dinucleotide phosphate - reduced + Ubiquinone => Nicotinamide adenine dinucleotide phosphate + Ubiquinol | cytosol | - | WP_068751710.1 | -
NAD(P) transhydrogenase | Nicotinamide adenine dinucleotide - reduced [cytosol] + Nicotinamide adenine dinucleotide phosphate [cytosol] + 2 H+ [extracellular space] => 2 H+ [cytosol] + Nicotinamide adenine dinucleotide [cytosol] + Nicotinamide adenine dinucleotide phosphate - reduced [cytosol] | several | 1.6.1.1 | WP_068750071.1 and WP_068750073.1 | -
NAD(P) transhydrogenase (periplasm) | Nicotinamide adenine dinucleotide - reduced [cytosol] + Nicotinamide adenine dinucleotide phosphate [cytosol] + 2 H+ [periplasm] => 2 H+ [cytosol] + Nicotinamide adenine dinucleotide [cytosol] + Nicotinamide adenine dinucleotide phosphate - reduced [cytosol] | several | 1.6.1.1 | WP_068750071.1 and WP_068750073.1 | -
Thioredoxin reductase (NADPH) | H+ + Nicotinamide adenine dinucleotide phosphate - reduced + Oxidized thioredoxin => Nicotinamide adenine dinucleotide phosphate + Reduced thioredoxin | cytosol | 1.8.1.9 | WP_068749541.1 or WP_068749833.1 or WP_068752714.1 | -
CYO1a | 2 H+ [cytosol] + 2 Ferricytochrome c [cytosol] + Ubiquinol [cytosol] => 2 H+ [extracellular space] + 2 Ferrocytochrome c C42H53FeN8O6S2 [cytosol] + Ubiquinone [cytosol] | several | - | WP_068752423.1 and WP_068752424.1 and WP_083196608.1 | -
CYO1b | 0.5 O2 + 2 Ferrocytochrome c C42H53FeN8O6S2 => H2O + 2 Ferricytochrome c | cytosol | - | WP_068749390.1 and WP_068749504.1 and WP_068752578.1 and WP_078920269.1 | -
Glycerol-3-phosphate dehydrogenase (menaquinone-8) | Glycerol 3-phosphate + Menaquinone 8 => Dihydroxyacetone phosphate + Menaquinol 8 | cytosol | - | (WP_068751789.1 and WP_068751790.1) or (WP_068751789.1 and WP_068751790.1 and WP_068751791.1) | -
Nitrate reductase (Menaquinol-8) | 2 H+ [cytosol] + Menaquinol 8 [cytosol] + Nitrate [cytosol] => H2O [cytosol] + Menaquinone 8 [cytosol] + Nitrite [cytosol] + 2 H+ [extracellular space] | several | - | WP_068752668.1 and WP_068752669.1 and WP_068752670.1 and WP_068752671.1 | -
L-Lactate dehydrogenase (menaquinone) | L-Lactate + Menaquinone 8 => Menaquinol 8 + Pyruvate | cytosol | 1.1.2.3 | WP_068752051.1 and WP_068752052.1 and WP_068752053.1 | -